Glutathione metabolism in Lacrimispora xylanisolvens

Class: Sulfur metabolism. Proteins placed by automatic annotation (unreviewed entries).

Member: gamma-glutamyltransferase (EC 2.3.2.2); glutathione gamma-glutamate hydrolase (EC 3.4.19.13). Genes: BXY41_11228 (A0A2S6HN23)
  an N-terminal (5-L-glutamyl)-[peptide] + an alpha-amino acid = 5-L-glutamyl amino acid + an N-terminal L-alpha-aminoacyl-[peptide] [RHEA:23904]
  an S-substituted glutathione + H2O = an S-substituted L-cysteinylglycine + L-glutamate [RHEA:59468]
  glutathione + H2O = L-cysteinylglycine + L-glutamate [RHEA:28807]
